A KEGG organism pathway
Organism: Empedobacter haloabium (Prokaryotes > Bacteria > Betaproteobacteria > unclassified Telluria group)
Projected from a reference pathway through KEGG orthologs, so not all of it need apply to this organism.

Reaction sequence 1
Step 1: Acetyl-CoA + Oxaloacetate <=> Citrate. Citrate + CoA <=> Acetyl-CoA + H2O + Oxaloacetate (R00351, EC 2.3.3.1, 2.3.3.5). Catalysed by citrate synthase: gltA (E7V67_019075); 2-methylcitrate synthase: prpC (E7V67_007105).
Step 2: Citrate <=> Isocitrate. Citrate <=> cis-Aconitate + H2O (R01325, EC 4.2.1.3). Catalysed by aconitate hydratase A / 2-methylisocitrate dehydratase: acnA (E7V67_019125). Then: Isocitrate <=> cis-Aconitate + H2O (R01900, EC 4.2.1.3). Catalysed by aconitate hydratase A / 2-methylisocitrate dehydratase: acnA. Alternatively: Citrate <=> Isocitrate (R01324, EC 4.2.1.3). Catalysed by aconitate hydratase A / 2-methylisocitrate dehydratase: acnA.
Step 3: Isocitrate => 2-Oxoglutarate. Isocitrate + NADP+ <=> Oxalosuccinate + NADPH + H+ (R01899, EC 1.1.1.42). Catalysed by isocitrate dehydrogenase: E7V67_007020, icd (E7V67_007030). Then: Oxalosuccinate <=> 2-Oxoglutarate + CO2 (R00268, EC 1.1.1.42). Catalysed by isocitrate dehydrogenase: E7V67_007020, icd. Alternatively: Isocitrate + NADP+ <=> 2-Oxoglutarate + CO2 + NADPH + H+ (R00267, EC 1.1.1.42). Catalysed by isocitrate dehydrogenase: E7V67_007020, icd.
Step 4: 2-Oxoglutarate + Enzyme N6-(lipoyl)lysine => [Dihydrolipoyllysine-residue succinyltransferase] S-succinyldihydrolipoyllysine. 2-Oxoglutarate + Thiamin diphosphate <=> 3-Carboxy-1-hydroxypropyl-ThPP + CO2 (R00621, EC 1.2.4.2). Catalysed by 2-oxoglutarate dehydrogenase E1 component: E7V67_019045. Then: 3-Carboxy-1-hydroxypropyl-ThPP + Enzyme N6-(lipoyl)lysine <=> [Dihydrolipoyllysine-residue succinyltransferase] S-succinyldihydrolipoyllysine + Thiamin diphosphate (R03316, EC 1.2.4.2). Catalysed by 2-oxoglutarate dehydrogenase E1 component: E7V67_019045. Alternatively: 2-Oxoglutarate + Enzyme N6-(lipoyl)lysine <=> [Dihydrolipoyllysine-residue succinyltransferase] S-succinyldihydrolipoyllysine + CO2 (R01700, EC 1.2.4.2). Catalysed by 2-oxoglutarate dehydrogenase E1 component: E7V67_019045.
Step 5: [Dihydrolipoyllysine-residue succinyltransferase] S-succinyldihydrolipoyllysine <=> Succinyl-CoA + Enzyme N6-(dihydrolipoyl)lysine. Succinyl-CoA + Enzyme N6-(dihydrolipoyl)lysine <=> CoA + [Dihydrolipoyllysine-residue succinyltransferase] S-succinyldihydrolipoyllysine (R02570, EC 2.3.1.61). Catalysed by 2-oxoglutarate dehydrogenase E2 component (dihydrolipoamide succinyltransferase): odhB (E7V67_019040).
Step 6: Enzyme N6-(dihydrolipoyl)lysine <=> Enzyme N6-(lipoyl)lysine. Enzyme N6-(dihydrolipoyl)lysine + NAD+ <=> Enzyme N6-(lipoyl)lysine + NADH + H+ (R07618, EC 1.8.1.4). Catalysed by dihydrolipoyl dehydrogenase: lpdA (E7V67_019030), lpdA (E7V67_021325), E7V67_026175.
Step 7: Succinyl-CoA <=> Succinate. ATP + Succinate + CoA <=> ADP + Orthophosphate + Succinyl-CoA (R00405, EC 6.2.1.5). Catalysed by succinyl-CoA synthetase alpha subunit: sucD (E7V67_001585); succinyl-CoA synthetase beta subunit: sucC (E7V67_001580). Alternatively: Succinyl-CoA + Acetate <=> Acetyl-CoA + Succinate (R10343, EC 2.8.3.18). Catalysed by succinyl-CoA:acetate CoA-transferase: E7V67_019165.
Step 8: Succinate <=> Fumarate. Quinone + Succinate <=> Hydroquinone + Fumarate (R02164, EC 1.3.5.1). Catalysed by succinate dehydrogenase flavoprotein subunit: sdhA (E7V67_019090); succinate dehydrogenase iron-sulfur subunit: E7V67_019085; succinate dehydrogenase cytochrome b subunit: sdhC (E7V67_019100); succinate dehydrogenase membrane anchor subunit: sdhD (E7V67_019095).
Step 9: Fumarate <=> (S)-Malate. (S)-Malate <=> Fumarate + H2O (R01082, EC 4.2.1.2). Catalysed by fumarate hydratase, class I: E7V67_005425; fumarate hydratase, class II: fumC (E7V67_006080).
Step 10: (S)-Malate <=> Oxaloacetate. (S)-Malate + NAD+ <=> Oxaloacetate + NADH + H+ (R00342, EC 1.1.1.37). Catalysed by malate dehydrogenase: E7V67_019110.

Reaction sequence 2
Step 1: Pyruvate + Thiamin diphosphate => 2-(alpha-Hydroxyethyl)thiamine diphosphate. Pyruvate + Thiamin diphosphate <=> 2-(alpha-Hydroxyethyl)thiamine diphosphate + CO2 (R00014, EC 1.2.4.1). Catalysed by pyruvate dehydrogenase E1 component: aceE (E7V67_021335).
Step 2: 2-(alpha-Hydroxyethyl)thiamine diphosphate + Enzyme N6-(lipoyl)lysine <=> [Dihydrolipoyllysine-residue acetyltransferase] S-acetyldihydrolipoyllysine + Thiamin diphosphate (R03270, EC 1.2.4.1). Catalysed by pyruvate dehydrogenase E1 component: aceE.
Step 3: [Dihydrolipoyllysine-residue acetyltransferase] S-acetyldihydrolipoyllysine <=> Acetyl-CoA + Enzyme N6-(dihydrolipoyl)lysine. Acetyl-CoA + Enzyme N6-(dihydrolipoyl)lysine <=> CoA + [Dihydrolipoyllysine-residue acetyltransferase] S-acetyldihydrolipoyllysine (R02569, EC 2.3.1.12). Catalysed by pyruvate dehydrogenase E2 component (dihydrolipoyllysine-residue acetyltransferase): aceF (E7V67_021330).
  Alternative to steps 1-3: Pyruvate => Acetyl-CoA. Pyruvate + CoA + NAD+ <=> Acetyl-CoA + CO2 + NADH + H+ (R00209, EC 1.2.1.104). Catalysed by pyruvate dehydrogenase E1 component: aceE; dihydrolipoyl dehydrogenase: lpdA, E7V67_026175; pyruvate dehydrogenase E2 component (dihydrolipoyllysine-residue acetyltransferase): aceF.
Step 4: Enzyme N6-(dihydrolipoyl)lysine <=> Enzyme N6-(lipoyl)lysine. Reaction R07618 (lpdA, E7V67_026175), as in step 6 of reaction sequence 1.

Further reactions
  Oxaloacetate => Phosphoenolpyruvate. GTP + Oxaloacetate <=> GDP + Phosphoenolpyruvate + CO2 (R00431, EC 4.1.1.32). Catalysed by phosphoenolpyruvate carboxykinase (GTP): E7V67_025975.
  Oxaloacetate => Phosphoenolpyruvate. ITP + Oxaloacetate <=> IDP + Phosphoenolpyruvate + CO2 (R00726, EC 4.1.1.32). Catalysed by phosphoenolpyruvate carboxykinase (GTP): E7V67_025975.

Compounds on the reference map, across all species
Pyruvate; Acetyl-CoA; 2-Oxoglutarate; Oxaloacetate; Succinate; Thiamin diphosphate; Phosphoenolpyruvate; Succinyl-CoA; Fumarate; (S)-Malate; Citrate; Isocitrate; cis-Aconitate; 2-(alpha-Hydroxyethyl)thiamine diphosphate; Oxalosuccinate; 3-Carboxy-1-hydroxypropyl-ThPP; Enzyme N6-(lipoyl)lysine; Enzyme N6-(dihydrolipoyl)lysine; [Dihydrolipoyllysine-residue succinyltransferase] S-succinyldihydrolipoyllysine; [Dihydrolipoyllysine-residue acetyltransferase] S-acetyldihydrolipoyllysine

Name of this pathway: Citrate cycle (TCA cycle) - Empedobacter haloabium
KEGG pathway ehb00020
Class: Metabolism > Carbohydrate metabolism

The citrate cycle (TCA cycle, Krebs cycle) is an important aerobic pathway for the final steps of the oxidation of carbohydrates and fatty acids. The cycle starts with acetyl-CoA, the activated form of acetate, derived from glycolysis and pyruvate oxidation for carbohydrates and from beta oxidation of fatty acids. The two-carbon acetyl group in acetyl-CoA is transferred to the four-carbon compound of oxaloacetate to form the six-carbon compound of citrate. In a series of reactions two carbons in citrate are oxidized to CO2 and the reaction pathway supplies NADH for use in the oxidative phosphorylation and other metabolic processes. The pathway also supplies important precursor metabolites including 2-oxoglutarate. At the end of the cycle the remaining four-carbon part is transformed back to oxaloacetate. According to the genome sequence data, many organisms seem to lack genes for the full cycle, but contain genes for specific segments.

Modules complete in this genome
  Citrate cycle, first carbon oxidation, oxaloacetate => 2-oxoglutarate (M00010)
  Citrate cycle, second carbon oxidation, 2-oxoglutarate => oxaloacetate (M00011)
  Gluconeogenesis, oxaloacetate => fructose-6P (M00003)
  Citrate cycle (TCA cycle, Krebs cycle) (M00009)
  Pyruvate oxidation, pyruvate => acetyl-CoA (M00307)
  Methylcitrate cycle (M00982)

Related pathways
  Glycolysis / Gluconeogenesis; Ascorbate and aldarate metabolism; Fatty acid biosynthesis; Fatty acid degradation; Oxidative phosphorylation; Arginine biosynthesis; Alanine, aspartate and glutamate metabolism; Valine, leucine and isoleucine degradation; Tyrosine metabolism; D-Amino acid metabolism; Glyoxylate and dicarboxylate metabolism
